A KEGG organism pathway
Organism: Pandoraea thiooxydans (Prokaryotes > Bacteria > Betaproteobacteria > Pandoraea)
Projected from a reference pathway through KEGG orthologs, so not all of it need apply to this organism.

Reactions:
- L-Tyrosine <=> 3-(4-Hydroxyphenyl)pyruvate. L-Tyrosine + 2-Oxoglutarate <=> 3-(4-Hydroxyphenyl)pyruvate + L-Glutamate (R00734, EC 2.6.1.1, 2.6.1.57, 2.6.1.9). Catalysed by aspartate aminotransferase: ABW99_00920, ABW99_17005; histidinol-phosphate aminotransferase: ABW99_06710, ABW99_10065, ABW99_18395; aromatic-amino-acid transaminase: ABW99_00935, ABW99_03025.
- Prephenate => 3-(4-Hydroxyphenyl)pyruvate. Prephenate + NAD+ <=> 3-(4-Hydroxyphenyl)pyruvate + CO2 + NADH + H+ (R01728, EC 1.3.1.12). Catalysed by prephenate dehydrogenase: ABW99_11130.

The pathway described above: Novobiocin biosynthesis - Pandoraea thiooxydans
KEGG pathway ptx00401
Class: Metabolism > Biosynthesis of other secondary metabolites
